# Phenylalanine, tyrosine and tryptophan biosynthesis - Candidatus Pseudothioglobus singularis
KEGG pathway tsn00400
Organism: Candidatus Pseudothioglobus singularis (Prokaryotes > Bacteria > other Gammaproteobacteria > Pseudothioglobus)
Projected from a reference pathway through KEGG orthologs, so not all of it need apply to this organism.
Class: Metabolism > Amino acid metabolism

[Tryptophan biosynthesis, chorismate => tryptophan (module M00023, complete in this genome)]
Step 1: Chorismate => Anthranilate. Chorismate + Ammonia <=> Anthranilate + Pyruvate + H2O (R00985, EC 4.1.3.27). Catalysed by anthranilate synthase component I: W908_02275; anthranilate synthase component II: W908_07335. Alternatively: Chorismate + L-Glutamine <=> Anthranilate + Pyruvate + L-Glutamate (R00986, EC 4.1.3.27). Catalysed by anthranilate synthase component I: W908_02275; anthranilate synthase component II: W908_07335.
Step 2: Anthranilate <=> N-(5-Phospho-D-ribosyl)anthranilate. N-(5-Phospho-D-ribosyl)anthranilate + Diphosphate <=> Anthranilate + 5-Phospho-alpha-D-ribose 1-diphosphate (R01073, EC 2.4.2.18). Catalysed by anthranilate phosphoribosyltransferase: trpD (W908_00790).
Step 3: N-(5-Phospho-D-ribosyl)anthranilate <=> 1-(2-Carboxyphenylamino)-1-deoxy-D-ribulose 5-phosphate (R03509, EC 5.3.1.24). Catalysed by phosphoribosylanthranilate isomerase: W908_00340.
Step 4: 1-(2-Carboxyphenylamino)-1-deoxy-D-ribulose 5-phosphate <=> Indoleglycerol phosphate. 1-(2-Carboxyphenylamino)-1-deoxy-D-ribulose 5-phosphate <=> Indoleglycerol phosphate + CO2 + H2O (R03508, EC 4.1.1.48). Catalysed by indole-3-glycerol phosphate synthase: trpC (W908_06660).
Step 5: Indoleglycerol phosphate <=> L-Tryptophan. L-Serine + Indoleglycerol phosphate <=> L-Tryptophan + D-Glyceraldehyde 3-phosphate + H2O (R02722, EC 4.2.1.20). Catalysed by tryptophan synthase alpha chain: trpA (W908_07900); tryptophan synthase beta chain: W908_00345.

[Shikimate pathway, phosphoenolpyruvate + erythrose-4P => chorismate (module M00022, partly present)]
Step 1: Phosphoenolpyruvate + D-Erythrose 4-phosphate => 2-Dehydro-3-deoxy-D-arabino-heptonate 7-phosphate. Phosphoenolpyruvate + D-Erythrose 4-phosphate + H2O <=> 2-Dehydro-3-deoxy-D-arabino-heptonate 7-phosphate + Orthophosphate (R01826, EC 2.5.1.54). Catalysed by 3-deoxy-7-phosphoheptulonate synthase: W908_01040, W908_06565.
Step 2: 2-Dehydro-3-deoxy-D-arabino-heptonate 7-phosphate => 3-Dehydroquinate. 2-Dehydro-3-deoxy-D-arabino-heptonate 7-phosphate <=> 3-Dehydroquinate + Orthophosphate (R03083, EC 4.2.3.4). Catalysed by 3-dehydroquinate synthase: W908_06295.
Step 3: 3-Dehydroquinate <=> 3-Dehydroshikimate. 3-Dehydroquinate <=> 3-Dehydroshikimate + H2O (R03084, EC 4.2.1.10). Catalysed by 3-dehydroquinate dehydratase II: W908_07680, W908_07685.
Step 4: 3-Dehydroshikimate <=> Shikimate. Shikimate + NADP+ <=> 3-Dehydroshikimate + NADPH + H+ (R02413, EC 1.1.1.25). Catalysed by shikimate dehydrogenase: W908_03510.
Step 5: Shikimate => Shikimate 3-phosphate. ATP + Shikimate <=> ADP + Shikimate 3-phosphate (R02412, EC 2.7.1.71). Catalysed by shikimate kinase: aroK (W908_04995).
Step 6: Shikimate 3-phosphate <=> 5-O-(1-Carboxyvinyl)-3-phosphoshikimate. Reaction R03460. No gene is listed for this step.
Step 7: 5-O-(1-Carboxyvinyl)-3-phosphoshikimate => Chorismate. 5-O-(1-Carboxyvinyl)-3-phosphoshikimate <=> Chorismate + Orthophosphate (R01714, EC 4.2.3.5). Catalysed by chorismate synthase: W908_03390.

[Further reactions]
  Chorismate <=> Prephenate (R01715, EC 5.4.99.5). Catalysed by chorismate mutase / prephenate dehydratase: W908_04640.
  Prephenate => Phenylpyruvate. Prephenate <=> Phenylpyruvate + H2O + CO2 (R01373, EC 4.2.1.51). Catalysed by chorismate mutase / prephenate dehydratase: W908_04640.
  Phenylpyruvate <=> L-Phenylalanine. L-Phenylalanine + 2-Oxoglutarate <=> Phenylpyruvate + L-Glutamate (R00694, EC 2.6.1.1, 2.6.1.9). Catalysed by aspartate aminotransferase: W908_03370; histidinol-phosphate aminotransferase: W908_04635, W908_07440.
  3-(4-Hydroxyphenyl)pyruvate <=> L-Tyrosine. L-Tyrosine + 2-Oxoglutarate <=> 3-(4-Hydroxyphenyl)pyruvate + L-Glutamate (R00734, EC 2.6.1.1, 2.6.1.9). Catalysed by aspartate aminotransferase: W908_03370; histidinol-phosphate aminotransferase: W908_04635, W908_07440.
  L-Arogenate => L-Phenylalanine. L-Arogenate <=> L-Phenylalanine + H2O + CO2 (R00691, EC 4.2.1.51). Catalysed by chorismate mutase / prephenate dehydratase: W908_04640.
  Indoleglycerol phosphate <=> Indole. Indoleglycerol phosphate <=> Indole + D-Glyceraldehyde 3-phosphate (R02340, EC 4.2.1.20). Catalysed by tryptophan synthase alpha chain: trpA; tryptophan synthase beta chain: W908_00345.
  Indole => L-Tryptophan. L-Serine + Indole <=> L-Tryptophan + H2O (R00674, EC 4.2.1.20). Catalysed by tryptophan synthase alpha chain: trpA; tryptophan synthase beta chain: W908_00345.

[Modules complete in this genome]
  Tryptophan biosynthesis, chorismate => tryptophan (M00023)
